Organism: Fragaria vesca
Source: MapMan bin assignment (PLAZA 5.0)

Core components (5):
FvH4_3g28440, FvH4_6g30960, FvH4_6g49811, FvH4_6g49900, FvH4_7g10360

Peripheral components (5):
FvH4_1g21740, FvH4_3g15770, FvH4_3g36942, FvH4_5g29810, FvH4_5g30080

MapMan bin: Protein biosynthesis > mRNA quality control > Exon Junction complex (EJC)
Identifier: 17.3.1
Parent bin: Protein biosynthesis > mRNA quality control
Child terms with annotated genes: Protein biosynthesis > mRNA quality control > Exon Junction complex (EJC) > core components (5); Protein biosynthesis > mRNA quality control > Exon Junction complex (EJC) > peripheral components (5)
